Organism: Petunia axillaris
Source: MapMan bin assignment (PLAZA 5.0)

Genes assigned to this bin (1):
- Peaxi162Scf00121g02447

MapMan bin: Cell cycle organisation > mitosis and meiosis > meiotic recombination > meiotic crossover > class I interference-sensitive crossover pathway > double Holliday junction resolving protein (MLH3)
Identifier: 13.3.5.5.1.6
Parent bin: Cell cycle organisation > mitosis and meiosis > meiotic recombination > meiotic crossover > class I interference-sensitive crossover pathway
